# Monobactam biosynthesis - Pseudoalteromonas phenolica
KEGG pathway pphe00261
Organism: Pseudoalteromonas phenolica (Prokaryotes > Bacteria > other Gammaproteobacteria > Pseudoalteromonas)
Derived from the reference map by orthology, which does not show that the pathway is active here.
Class: Metabolism > Biosynthesis of other secondary metabolites

Monobactams are beta-lactam antibiotics containing a monocyclic beta-lactam nucleus, which is structurally different from penicillin and cephalosporin core structures with another fused ring. This diagram shows biosynthesis of nocardicin A, a naturally occurring monobactam, via the pentapeptide formed by condensation of L-4-hydroxyphenylglycine (L-pHPG), L-arginine and L-serine. Other naturally occurring monobactams are also shown but the biosynthetic pathway is not yet fully characterized. Sulfazecin and other 3-aminomonobactamic acid derivatives are derived from serine or threonine, and tabtoxinine-beta-lactam is a phytotoxin. Aztreonam, a synthetic monobactam originally isolated as SQ 26,180 from Chromobacterium violaceum, is the first clinically used monobactam.

## Reactions
- L-Aspartate => 4-Phospho-L-aspartate. ATP + L-Aspartate <=> ADP + 4-Phospho-L-aspartate (R00480, EC 2.7.2.4). Catalysed by aspartate kinase: PP2015_1474, PP2015_3482; bifunctional aspartokinase / homoserine dehydrogenase 1: PP2015_2690; bifunctional aspartokinase / homoserine dehydrogenase 2: PP2015_3005.
- Sulfate => Adenylyl sulfate. ATP + Sulfate <=> Diphosphate + Adenylyl sulfate (R00529, EC 2.7.7.4). Catalysed by sulfate adenylyltransferase subunit 1: PP2015_184; sulfate adenylyltransferase subunit 2: PP2015_185.
- Pyruvate + L-Aspartate 4-semialdehyde => (2S,4S)-4-Hydroxy-2,3,4,5-tetrahydrodipicolinate. L-Aspartate 4-semialdehyde + Pyruvate <=> (2S,4S)-4-Hydroxy-2,3,4,5-tetrahydrodipicolinate + H2O (R10147, EC 4.3.3.7). Catalysed by 4-hydroxy-tetrahydrodipicolinate synthase: PP2015_3138, PP2015_4151.
- (2S,4S)-4-Hydroxy-2,3,4,5-tetrahydrodipicolinate => 2,3,4,5-Tetrahydrodipicolinate. 2,3,4,5-Tetrahydrodipicolinate + NAD+ + H2O <=> (2S,4S)-4-Hydroxy-2,3,4,5-tetrahydrodipicolinate + NADH + H+ (R04198, EC 1.17.1.8). Catalysed by 4-hydroxy-tetrahydrodipicolinate reductase: PP2015_2364.
- (2S,4S)-4-Hydroxy-2,3,4,5-tetrahydrodipicolinate => 2,3,4,5-Tetrahydrodipicolinate. 2,3,4,5-Tetrahydrodipicolinate + NADP+ + H2O <=> (2S,4S)-4-Hydroxy-2,3,4,5-tetrahydrodipicolinate + NADPH + H+ (R04199, EC 1.17.1.8). Catalysed by 4-hydroxy-tetrahydrodipicolinate reductase: PP2015_2364.

## Other genes on the map
- PP2015_2083: Aspartate-semialdehyde dehydrogenase [K00133; EC 1.2.1.11]
- PP2015_4222: aspartate-semialdehyde dehydrogenase [K00133; EC 1.2.1.11]
